L-cysteine biosynthesis in Campylobacter armoricus

Class: Amino-acid biosynthesis. Proteins placed by automatic annotation (unreviewed entries).

Sub-pathway: L-cysteine from L-serine
Step 2 of 2: cysteine synthase (EC 2.5.1.47). Genes: cysK (CARM_1251, A0A7L5HLJ2)
  O-acetyl-L-serine + hydrogen sulfide = L-cysteine + acetate [RHEA:14829]
